# Fructose and mannose metabolism - Xiphias gladius (swordfish)
KEGG pathway xgl00051
Organism: Xiphias gladius (swordfish) (Eukaryotes > Animals > Fishes > other Teleostei)
Derived from the reference map by orthology, which does not show that the pathway is active here.
Class: Metabolism > Carbohydrate metabolism

## GDP-Man biosynthesis, Man => GDP-Man (module M01015, complete in this genome)
1) D-Mannose => D-Mannose 6-phosphate. ATP + D-Mannose <=> ADP + D-Mannose 6-phosphate (R01326, EC 2.7.1.1). Catalysed by hexokinase: hk1 (120782943), 120800055, 120803049, hk2 (120805150).
2) D-Mannose 6-phosphate <=> D-Mannose 1-phosphate (R01818, EC 5.4.2.8). Catalysed by phosphomannomutase: pmm1 (120788181), pmm2 (120800013).
3) D-Mannose 1-phosphate => GDP-mannose. GTP + D-Mannose 1-phosphate <=> Diphosphate + GDP-mannose (R00885, EC 2.7.7.13). Catalysed by mannose-1-phosphate guanylyltransferase: gmppb (120783301), gmppaa (120801924).

## GDP-L-Fuc biosynthesis, GDP-Man => GDP-L-Fuc (module M01016, complete in this genome)
1) GDP-mannose => GDP-4-dehydro-6-deoxy-D-mannose. GDP-mannose <=> GDP-4-dehydro-6-deoxy-D-mannose + H2O (R00888, EC 4.2.1.47). Catalysed by GDPmannose 4,6-dehydratase: gmds (120790370).
2) GDP-4-dehydro-6-deoxy-D-mannose => GDP-L-fucose. GDP-L-fucose + NADP+ <=> GDP-4-dehydro-6-deoxy-D-mannose + NADPH + H+ (R05692, EC 1.1.1.271). Catalysed by GDP-L-fucose synthase: 120790321.

## Further reactions
- D-Fructose 6-phosphate <=> D-Mannose 6-phosphate. D-Mannose 6-phosphate <=> D-Fructose 6-phosphate (R00772, EC 5.3.1.8). Catalysed by mannose-6-phosphate isomerase: mpi (120793829).
- D-Fructose => D-Fructose 6-phosphate. ATP + D-Fructose <=> ADP + D-Fructose 6-phosphate (R00760, EC 2.7.1.1). Catalysed by hexokinase: hk1, 120800055, 120803049, hk2.
- D-Fructose 6-phosphate => D-Fructose 1,6-bisphosphate. ATP + D-Fructose 6-phosphate <=> ADP + D-Fructose 1,6-bisphosphate (R00756, EC 2.7.1.11). Catalysed by 6-phosphofructokinase 1: pfkmb (120783293), pfkpa (120789664), 120798827, pfkla (120801128), pfkma (120803764).
- D-Fructose 1,6-bisphosphate => D-Fructose 6-phosphate. D-Fructose 1,6-bisphosphate + H2O <=> D-Fructose 6-phosphate + Orthophosphate (R00762, EC 3.1.3.11). Catalysed by fructose-1,6-bisphosphatase I: 120804708, fbp2 (120805339), fbp1b (120806119).
- D-Fructose 1,6-bisphosphate <=> D-Glyceraldehyde 3-phosphate. D-Fructose 1,6-bisphosphate <=> Glycerone phosphate + D-Glyceraldehyde 3-phosphate (R01068, EC 4.1.2.13). Catalysed by fructose-bisphosphate aldolase, class I: aldob (120784986), aldoca (120791955), aldoab (120794892), aldocb (120802339).
- D-Glyceraldehyde 3-phosphate <=> Glycerone phosphate (R01015, EC 5.3.1.1). Catalysed by triosephosphate isomerase (TIM): tpi1b (120784122), tpi1a (120786792).
- beta-D-Fructose 2,6-bisphosphate => D-Fructose 6-phosphate. beta-D-Fructose 2,6-bisphosphate + H2O <=> D-Fructose 6-phosphate + Orthophosphate (R00763, EC 3.1.3.46). Catalysed by 6-phosphofructo-2-kinase / fructose-2,6-biphosphatase 3: pfkfb3 (120801130); fructose-2,6-bisphosphatase: tigara (120792772), tigarb (120802755); 6-phosphofructo-2-kinase / fructose-2,6-biphosphatase 1: si:dkey-96f10.1 (120804228), pfkfb1 (120804243); 6-phosphofructo-2-kinase / fructose-2,6-biphosphatase 2: pfkfb2b (120783197), 120803868; 6-phosphofructo-2-kinase / fructose-2,6-biphosphatase 4: pfkfb4b (120807085), pfkfb4a (120807253).
- D-Fructose => D-Fructose 1-phosphate. ATP + D-Fructose <=> ADP + D-Fructose 1-phosphate (R00866, EC 2.7.1.3). Catalysed by ketohexokinase: khk (120782897).
- D-Fructose 1-phosphate <=> Glycerone phosphate + D-Glyceraldehyde (R02568, EC 4.1.2.13). Catalysed by fructose-bisphosphate aldolase, class I: aldob, aldoca, aldoab, aldocb.
- D-Glyceraldehyde => D-Glyceraldehyde 3-phosphate. ATP + D-Glyceraldehyde <=> ADP + D-Glyceraldehyde 3-phosphate (R01059, EC 2.7.1.28). Catalysed by triose/dihydroxyacetone kinase / FAD-AMP lyase (cyclizing): tkfc (120797148).
- beta-D-Fructose 2,6-bisphosphate => beta-D-Fructose 6-phosphate. beta-D-Fructose 2,6-bisphosphate + H2O <=> beta-D-Fructose 6-phosphate + Orthophosphate (R02731, EC 3.1.3.46). Catalysed by 6-phosphofructo-2-kinase / fructose-2,6-biphosphatase 3: pfkfb3; fructose-2,6-bisphosphatase: tigara, tigarb.
- D-Sorbitol <=> D-Fructose. D-Sorbitol + NAD+ <=> D-Fructose + NADH + H+ (R00875, EC 1.1.1.14). Catalysed by L-iditol 2-dehydrogenase: sord (120791717).
- D-Sorbitol <=> alpha-D-Glucose. D-Sorbitol + NADP+ <=> alpha-D-Glucose + NADPH + H+ (R01787, EC 1.1.1.21). Catalysed by aldehyde reductase: akr1b1.2 (120801731), akr1b1.1 (120801740).
- alpha-D-Glucose <=> D-Fructose (R00878, EC 5.3.1.5). Catalysed by xylose isomerase: 120783600.
- L-Fucose => L-Fucose 1-phosphate. ATP + L-Fucose <=> ADP + L-Fucose 1-phosphate (R03161, EC 2.7.1.52). Catalysed by fucokinase: 120793790.
- L-Fucose 1-phosphate <=> GDP-L-fucose. GTP + L-Fucose 1-phosphate <=> Diphosphate + GDP-L-fucose (R01951, EC 2.7.7.30). Catalysed by fucose-1-phosphate guanylyltransferase: fpgt (120790530).
- L-Fuconate => 2-Dehydro-3-deoxy-L-fuconate. L-Fuconate <=> 2-Dehydro-3-deoxy-L-fuconate + H2O (R03688, EC 4.2.1.68). Catalysed by L-fuconate dehydratase: enosf1 (120790005).
- alpha-L-Fucopyranose <=> beta-L-Fucopyranose (R10764, EC 5.1.3.29). Catalysed by L-fucose mutarotase: fuom (120796091).

## Modules complete in this genome
- GDP-L-Fuc biosynthesis, GDP-Man => GDP-L-Fuc (M01016)
- GDP-Man biosynthesis, Man => GDP-Man (M01015)
- GDP-Man biosynthesis, Fru-6P => GDP-Man (M01000)
